Pathway: Benzoate degradation - Paraburkholderia megapolitana
KEGG pathway pmeg00362
Organism: Paraburkholderia megapolitana (Prokaryotes > Bacteria > Betaproteobacteria > Paraburkholderia)
Derived from the reference map by orthology, which does not show that the pathway is active here.
Class: Metabolism > Xenobiotics biodegradation and metabolism

Reactions:
  2-Oxo-2,3-dihydrofuran-5-acetate => 3-Oxoadipate. 2-Oxo-2,3-dihydrofuran-5-acetate + H2O <=> 3-Oxoadipate (R02991, EC 3.1.1.24). Catalysed by 3-oxoadipate enol-lactonase: pcaD (FNZ07_07635), FNZ07_11035.
  Cyclohexane-1-carboxylate => trans-4-Hydroxycyclohexanecarboxylate. Cyclohexane-1-carboxylate + 2 Reduced ferredoxin + Oxygen + 2 H+ <=> trans-4-Hydroxycyclohexanecarboxylate + 2 Oxidized ferredoxin + H2O (R13327, EC 1.14.15.40). Catalysed by 3-phenylpropionate/trans-cinnamate dioxygenase ferredoxin reductase component: FNZ07_31960; ferredoxin, 2Fe-2S: fdx (FNZ07_25345).
  Catechol => 2-Hydroxymuconate semialdehyde. Catechol + Oxygen <=> 2-Hydroxymuconate semialdehyde (R00816, EC 1.13.11.2). Catalysed by catechol 2,3-dioxygenase: FNZ07_12195, FNZ07_18415.
  2-Hydroxy-2,4-pentadienoate => 4-Hydroxy-2-oxopentanoate. 2-Hydroxy-2,4-pentadienoate + H2O <=> 4-Hydroxy-2-oxopentanoate (R02601, EC 4.2.1.80). Catalysed by 2-oxopent-4-enoate/cis-2-oxohex-4-enoate hydratase: dmpE (FNZ07_21165).
  4-Hydroxy-2-oxopentanoate => Acetaldehyde + Pyruvate. Acetaldehyde + Pyruvate <=> 4-Hydroxy-2-oxopentanoate (R00750, EC 4.1.3.39). Catalysed by 4-hydroxy-2-oxovalerate/4-hydroxy-2-oxohexanoate aldolase: dmpG (FNZ07_21155).
  Acetaldehyde <=> Acetyl-CoA. Acetaldehyde + CoA + NAD+ <=> Acetyl-CoA + NADH + H+ (R00228, EC 1.2.1.10). Catalysed by acetaldehyde/propanal dehydrogenase: FNZ07_21160.
  2-Hydroxymuconate <=> gamma-Oxalocrotonate (R03966, EC 5.3.2.6). Catalysed by 4-oxalocrotonate tautomerase: FNZ07_09615, FNZ07_23335.
  Benzene-1,2,4-triol => 3-Hydroxy-cis,cis-muconate. Benzene-1,2,4-triol + Oxygen <=> 3-Hydroxy-cis,cis-muconate (R04061, EC 1.13.11.37). Catalysed by hydroxyquinol 1,2-dioxygenase: FNZ07_23640.
  2-Maleylacetate => 3-Oxoadipate. 3-Oxoadipate + NAD+ <=> 2-Maleylacetate + NADH + H+ (R02988, EC 1.3.1.32). Catalysed by maleylacetate reductase: FNZ07_23630.
  3-Oxoadipate => 3-Oxoadipyl-CoA. Succinyl-CoA + 3-Oxoadipate <=> Succinate + 3-Oxoadipyl-CoA (R02990, EC 2.8.3.6). Catalysed by 3-oxoadipate CoA-transferase, alpha subunit: FNZ07_07620; 3-oxoadipate CoA-transferase, beta subunit: FNZ07_07625.
  3-Oxoadipyl-CoA => Succinyl-CoA + Acetyl-CoA. Succinyl-CoA + Acetyl-CoA <=> CoA + 3-Oxoadipyl-CoA (R00829, EC 2.3.1.16, 2.3.1.174). Catalysed by acetyl-CoA acyltransferase: FNZ07_22745, FNZ07_30515; 3-oxoadipyl-CoA thiolase: pcaF (FNZ07_02075), pcaF (FNZ07_30995).
  2-Maleylacetate => 3-Oxoadipate. 3-Oxoadipate + NADP+ <=> 2-Maleylacetate + NADPH + H+ (R02989, EC 1.3.1.32). Catalysed by maleylacetate reductase: FNZ07_23630.
  3,4-Dihydroxybenzoate => 3-Carboxy-cis,cis-muconate. 3,4-Dihydroxybenzoate + Oxygen <=> 3-Carboxy-cis,cis-muconate (R01631, EC 1.13.11.3). Catalysed by protocatechuate 3,4-dioxygenase, alpha subunit: pcaG (FNZ07_02555); protocatechuate 3,4-dioxygenase, beta subunit: pcaH (FNZ07_02550).
  3-Carboxy-cis,cis-muconate => 2-Carboxy-2,5-dihydro-5-oxofuran-2-acetate. 2-Carboxy-2,5-dihydro-5-oxofuran-2-acetate <=> 3-Carboxy-cis,cis-muconate (R03307, EC 5.5.1.2). Catalysed by 3-carboxy-cis,cis-muconate cycloisomerase: FNZ07_07630.
  2-Carboxy-2,5-dihydro-5-oxofuran-2-acetate <=> 2-Oxo-2,3-dihydrofuran-5-acetate. 2-Carboxy-2,5-dihydro-5-oxofuran-2-acetate <=> 2-Oxo-2,3-dihydrofuran-5-acetate + CO2 (R03470, EC 4.1.1.44). Catalysed by 4-carboxymuconolactone decarboxylase: FNZ07_00750, FNZ07_05860, pcaC (FNZ07_07640), FNZ07_12750, FNZ07_26055.
  Parapyruvate => Pyruvate. Parapyruvate <=> 2 Pyruvate (R00008, EC 4.1.3.17). Catalysed by 4-hydroxy-4-methyl-2-oxoglutarate aldolase: ligK (FNZ07_08120).
  4-Hydroxybenzoate <=> 3,4-Dihydroxybenzoate. 4-Hydroxybenzoate + Oxygen + NADPH + H+ <=> 3,4-Dihydroxybenzoate + NADP+ + H2O (R01298, EC 1.14.13.2). Catalysed by p-hydroxybenzoate 3-monooxygenase: FNZ07_03310, FNZ07_14630.
  4-Hydroxybenzoyl-CoA => 4-Hydroxybenzoate. 4-Hydroxybenzoyl-CoA + H2O <=> 4-Hydroxybenzoate + CoA (R01301, EC 3.1.2.23). Catalysed by 4-hydroxybenzoyl-CoA thioesterase: FNZ07_03655.
  Benzoyl-CoA => 2,3-Epoxy-2,3-dihydrobenzoyl-CoA. Benzoyl-CoA + NADPH + H+ + Oxygen <=> 2,3-Epoxy-2,3-dihydrobenzoyl-CoA + NADP+ + H2O (R09555, EC 1.14.13.208). Catalysed by benzoyl-CoA 2,3-epoxidase subunit A: boxA (FNZ07_26470); benzoyl-CoA 2,3-epoxidase subunit B: boxB (FNZ07_26475).
  2,3-Epoxy-2,3-dihydrobenzoyl-CoA => 3,4-Didehydroadipyl-CoA semialdehyde. 2,3-Epoxy-2,3-dihydrobenzoyl-CoA + 2 H2O <=> 3,4-Didehydroadipyl-CoA semialdehyde + Formate (R09556, EC 4.1.2.44). Catalysed by benzoyl-CoA-dihydrodiol lyase: FNZ07_26480.
  Pimeloyl-CoA => 6-Carboxyhex-2-enoyl-CoA. Pimeloyl-CoA + NAD+ <=> 6-Carboxyhex-2-enoyl-CoA + NADH + H+ (R05311, EC 1.3.1.62). Catalysed by pimeloyl-CoA dehydrogenase large subunit: FNZ07_19865; pimeloyl-CoA dehydrogenase small subunit: FNZ07_19870.
  3-Hydroxypimeloyl-CoA => 3-Oxopimeloyl-CoA. 3-Hydroxypimeloyl-CoA + NAD+ <=> 3-Oxopimeloyl-CoA + NADH + H+ (R05305, EC 1.1.1.35). Catalysed by 3-hydroxyacyl-CoA dehydrogenase: FNZ07_22735, FNZ07_30520.
  3-Oxopimeloyl-CoA => Glutaryl-CoA. 3-Oxopimeloyl-CoA + CoA <=> Glutaryl-CoA + Acetyl-CoA (R05586, EC 2.3.1.16). Catalysed by acetyl-CoA acyltransferase: FNZ07_22745, FNZ07_30515.
  Glutaryl-CoA => Crotonoyl-CoA. Glutaryl-CoA + Electron-transferring flavoprotein <=> Crotonoyl-CoA + Reduced electron-transferring flavoprotein + CO2 (R02488, EC 1.3.8.6). Catalysed by glutaryl-CoA dehydrogenase: FNZ07_16660.
  Crotonoyl-CoA => (S)-3-Hydroxybutanoyl-CoA. (S)-3-Hydroxybutanoyl-CoA <=> Crotonoyl-CoA + H2O (R03026, EC 4.2.1.17). Catalysed by enoyl-CoA hydratase: FNZ07_30985.
  (S)-3-Hydroxybutanoyl-CoA => Acetoacetyl-CoA. (S)-3-Hydroxybutanoyl-CoA + NADP+ <=> Acetoacetyl-CoA + NADPH + H+ (R01976, EC 1.1.1.157). Catalysed by 3-hydroxybutyryl-CoA dehydrogenase: FNZ07_05895, FNZ07_19935.
  Acetoacetyl-CoA => Acetyl-CoA. 2 Acetyl-CoA <=> CoA + Acetoacetyl-CoA (R00238, EC 2.3.1.16, 2.3.1.9). Catalysed by acetyl-CoA C-acetyltransferase: FNZ07_22745, FNZ07_14915, FNZ07_21550, FNZ07_22330, FNZ07_22360; acetyl-CoA acyltransferase: FNZ07_22745, FNZ07_30515.
  Benzoate => Benzoyl-CoA. ATP + Benzoate + CoA <=> AMP + Diphosphate + Benzoyl-CoA (R01422, EC 6.2.1.25). Catalysed by benzoate-CoA ligase: FNZ07_26495.
  2-Pyrone-4,6-dicarboxylate => (1E)-4-Oxobut-1-ene-1,2,4-tricarboxylate. 2-Pyrone-4,6-dicarboxylate + H2O <=> (1E)-4-Oxobut-1-ene-1,2,4-tricarboxylate (R04277, EC 3.1.1.57). Catalysed by 2-pyrone-4,6-dicarboxylate lactonase: FNZ07_25800.
  4-Carboxy-4-hydroxy-2-oxoadipate <=> Oxaloacetate + Pyruvate (R00350, EC 4.1.3.17). Catalysed by 4-hydroxy-4-methyl-2-oxoglutarate aldolase: ligK.
  3-Sulfocatechol => 2-Hydroxymuconate. 3-Sulfocatechol + Oxygen + H2O <=> 2-Hydroxymuconate + Sulfite (R07795, EC 1.13.11.2). Catalysed by catechol 2,3-dioxygenase: FNZ07_12195, FNZ07_18415.
  2,6-Dihydroxybenzoate => Resorcinol. 2,6-Dihydroxybenzoate <=> Resorcinol + CO2 (R11353, EC 4.1.1.103). Catalysed by gamma-resorcylate decarboxylase: FNZ07_08830, FNZ07_23620.

Compounds on the reference map, across all species:
Pyruvate; Acetyl-CoA; Oxaloacetate; Acetaldehyde; Catechol; Succinyl-CoA; Phenol; 4-Hydroxybenzoate; Benzoate; 2,3-Dihydroxybenzoate; 3,4-Dihydroxybenzoate; Acetoacetyl-CoA; Benzoyl-CoA; Glutaryl-CoA; Hydroquinone; 3-Hydroxybenzoate; 2-Hydroxy-2,4-pentadienoate; 2,5-Dihydroxybenzoate; 2-Hydroxymuconate semialdehyde; 3-Oxoadipate; Crotonoyl-CoA; Pimeloyl-CoA; (S)-3-Hydroxybutanoyl-CoA; 3-Carboxy-cis,cis-muconate; 2-Carboxy-2,5-dihydro-5-oxofuran-2-acetate; Benzene; Resorcinol; 2-Maleylacetate; 3-Oxoadipyl-CoA; Glutaconyl-1-CoA; cis,cis-Muconate; 2-Hydroxymuconate; 4-Methoxybenzoate; Benzene-1,2,4-triol; 4-Hydroxybenzoyl-CoA; gamma-Oxalocrotonate; 2-Oxo-2,3-dihydrofuran-5-acetate; 4-Hydroxy-2-oxopentanoate; 2-Pyrone-4,6-dicarboxylate; 3-Hydroxy-cis,cis-muconate; 4-Oxocyclohexanecarboxylate; cis-1,2-Dihydrobenzene-1,2-diol; 4-Carboxy-4-hydroxy-2-oxoadipate; (1E,3E)-4-Hydroxybuta-1,3-diene-1,2,4-tricarboxylate; trans-4-Hydroxycyclohexanecarboxylate; (1E)-4-Oxobut-1-ene-1,2,4-tricarboxylate; 3-Carboxy-2-hydroxymuconate semialdehyde; 4-Carboxy-2-hydroxymuconate semialdehyde; 3-Carboxy-2,5-dihydro-5-oxofuran-2-acetate; 2-Hydroxy-2-hydropyrone-4,6-dicarboxylate; Parapyruvate; 4-Methylene-2-oxoglutarate; (1R,6S)-1,6-Dihydroxycyclohexa-2,4-diene-1-carboxylate; Cyclohexa-1,5-diene-1-carbonyl-CoA; 2-Aminobenzenesulfonate; 3-Sulfocatechol; 3-Hydroxypimeloyl-CoA; 3-Oxopimeloyl-CoA; 6-Carboxyhex-2-enoyl-CoA; 6-Hydroxycyclohex-1-ene-1-carbonyl-CoA; Cyclohexa-2,5-diene-1-carbonyl-CoA; Cyclohexa-1,4-diene-1-carbonyl-CoA; Cyclohex-1-ene-1-carbonyl-CoA; 2-Hydroxycyclohexane-1-carbonyl-CoA; 2-Oxocyclohexane-1-carbonyl-CoA; 6-Oxocyclohex-1-ene-1-carbonyl-CoA; Cyclohexane-1-carboxylate; Cyclohexane-1-carbonyl-CoA; 5-Carboxy-2-pentenoyl-CoA; (S)-5-Oxo-2,5-dihydrofuran-2-acetate; 3,4-Didehydroadipyl-CoA; 3,4-Didehydroadipyl-CoA semialdehyde; 2,3-Epoxy-2,3-dihydrobenzoyl-CoA; 2,6-Dihydroxybenzoate; cis-4-Hydroxycyclohexane-1-carboxylate; 4-Oxocyclohex-2-ene-1-carboxylate; 4-Oxocyclohex-2,5-dienecarboxylate

Related pathways:
  Glycolysis / Gluconeogenesis; Citrate cycle (TCA cycle); Tyrosine metabolism; Phenylalanine metabolism; Chlorocyclohexane and chlorobenzene degradation; Aminobenzoate degradation; Folate biosynthesis
